Amino sugar and nucleotide sugar metabolism in unclassified Oscillibacter (metagenomic species pangenome msp_1062)
Subsystem of Gut microbiome atlas model msp_1062, a genome-scale metabolic model of unclassified Oscillibacter (metagenomic species pangenome msp_1062). It holds 11 reactions.
The model file names no subsystems; reactions are grouped by the subsystem or pathway that their identifiers have in BiGG, VMH, KEGG or MetaCyc, so a group may be only a fragment of its pathway.

reaction | equation | compartment | EC | gene rule | PMID
Hexosaminidase | H2O + Chitobiose => 2 N-Acetyl-D-glucosamine | cytosol | 3.2.1.52 | - | -
N-Acetylneuraminate 9-phosphate phosphohydrolase | H2O + N-Acetylneuraminate 9-phosphate => Phosphate + H+ + Neu5Ac | cytosol | 3.1.3.29 | - | -
D-Glucosamine 1-phosphate 1,6-phosphomutase | D-Glucosamine1-phosphate <=> D-Glucosamine phosphate | cytosol | 5.4.2.10, 5.4.2.2 | - | -
D-Glucosamine-6-phosphate ketol-isomerase(deaminating) | H2O + D-Glucosamine phosphate <=> NH3 + D-fructose-6-phosphate | cytosol | 3.5.99.6 | - | -
Acetyl-CoA:D-glucosamine-1-phosphate N-acetyltransferase | Acetyl-CoA + D-Glucosamine1-phosphate => CoA + H+ + N-Acetyl-D-glucosamine1-phosphate | cytosol | 2.3.1.157, 2.3.1.4 | - | -
UTP:N-acetyl-alpha-D-glucosamine-1-phosphate uridylyltransferase | UTP + N-Acetyl-D-glucosamine1-phosphate <=> PPi + UDP-N-acetylglucosamine | cytosol | 2.7.7.23 | - | -
UDP-N-acetyl-D-glucosamine 2-epimerase | UDP-N-acetylglucosamine <=> UDP-N-acetyl-D-mannosamine | cytosol | 5.1.3.14 | - | -
rxn01953 | H2O + UDP-N-acetyl-D-mannosamine => UDP + N-Acetyl-D-mannosamine | cytosol | 3.1.4.-, 5.1.3.14 | - | -
Phosphoenolpyruvate:UDP-N-acetyl-D-glucosamine | UDP-N-acetylglucosamine + Phosphoenolpyruvate <=> Phosphate + H+ + UDP-N-acetylglucosamine enolpyruvate | cytosol | 2.5.1.7 | - | -
UDP-N-acetylmuramate:NADP+ oxidoreductase | NADH + H+ + UDP-N-acetylglucosamine enolpyruvate => NAD + UDP-MurNAc | cytosol | 1.1.1.158 | - | -
UDP-N-acetylmuramate:NADP+ oxidoreductase | NADPH + H+ + UDP-N-acetylglucosamine enolpyruvate => NADP + UDP-MurNAc | cytosol | 1.1.1.158 | - | -